A KEGG organism pathway
Organism: Chamaea fasciata (wrentit) (Eukaryotes > Animals > Birds > Passeriformes)
Projected from a reference pathway through KEGG orthologs, so not all of it need apply to this organism.
Only part of this genome's gene assignments is listed here.

## Genes
- PIKFYVE (136293255): 1-phosphatidylinositol-3-phosphate 5-kinase [K00921; EC 2.7.1.150]
- PPT1 (136301579): palmitoyl-protein thioesterase [K01074; EC 3.1.2.22]
- NAGPA (136297621): N-acetylglucosamine-1-phosphodiester alpha-N-acetylglucosaminidase [K01125; EC 3.1.4.45]
- GALNS (136295992): N-acetylgalactosamine-6-sulfatase [K01132; EC 3.1.6.4]
- ARSA (136289133): arylsulfatase A [K01134; EC 3.1.6.8]
- ARSB (136288292): arylsulfatase B [K01135; EC 3.1.6.12]
- IDS (136300181): iduronate 2-sulfatase [K01136; EC 3.1.6.13]
- GNS (136289413): N-acetylglucosamine-6-sulfatase [K01137; EC 3.1.6.14]
- DNASE2B (136294636): deoxyribonuclease II [K01158; EC 3.1.22.1]
- GLA (136300273): alpha-galactosidase [K01189; EC 3.2.1.22]
- MANBA (136291334): beta-mannosidase [K01192; EC 3.2.1.25]
- GUSB (136299977): beta-glucuronidase [K01195; EC 3.2.1.31]
- SPAM1 (136289316): hyaluronoglucosaminidase [K01197; EC 3.2.1.35]
- 136290143: hyaluronoglucosaminidase [K01197; EC 3.2.1.35]
- HYAL2 (136296350): hyaluronoglucosaminidase [K01197; EC 3.2.1.35]
- HYAL1 (136296351): hyaluronoglucosaminidase [K01197; EC 3.2.1.35]
- HYAL3 (136296445): hyaluronoglucosaminidase [K01197; EC 3.2.1.35]
- GALC (136292639): galactosylceramidase [K01202; EC 3.2.1.46]
- NAGA (136289621): alpha-N-acetylgalactosaminidase [K01204; EC 3.2.1.49]
- NAGLU (136301973): alpha-N-acetylglucosaminidase [K01205; EC 3.2.1.50]
- FUCA2 (136286889): alpha-L-fucosidase [K01206; EC 3.2.1.51]
- FUCA1 (136301497): alpha-L-fucosidase [K01206; EC 3.2.1.51]
- IDUA (136288434): L-iduronidase [K01217; EC 3.2.1.76]
- CTSC (136285034): cathepsin C [K01275; EC 3.4.14.1]
- TPP1 (136285738): tripeptidyl-peptidase I [K01279; EC 3.4.14.9]
- CTSB (136287396): cathepsin B [K01363; EC 3.4.22.1]
- CTSL (136288490): cathepsin L [K01365; EC 3.4.22.15]
- CTSH (136296789): cathepsin H [K01366; EC 3.4.22.16]
- 136303194: cathepsin S [K01368; EC 3.4.22.27]
- LGMN (136292669): legumain [K01369; EC 3.4.22.34]
- 136290197: cathepsin E [K01382; EC 3.4.23.34]
- CTSE (136301015): cathepsin E [K01382; EC 3.4.23.34]
- AGA (136291157): N4-(beta-N-acetylglucosaminyl)-L-asparaginase [K01444; EC 3.5.1.26]
- SGSH (136298994): N-sulfoglucosamine sulfohydrolase [K01565; EC 3.10.1.1]
- ATP6V1H (136288361): V-type H+-transporting ATPase subunit H [K02144]
- ATP6V1A (136284874): V-type H+-transporting ATPase subunit A [K02145; EC 7.1.2.2]
- 136303100: V-type H+-transporting ATPase subunit A [K02145; EC 7.1.2.2]
- ATP6V0D1 (136295816): V-type H+-transporting ATPase subunit d [K02146]
- ATP6V0D2 (136301685): V-type H+-transporting ATPase subunit d [K02146]
- ATP6V1B1 (136290815): V-type H+-transporting ATPase subunit B [K02147]
- ATP6V1B2 (136302722): V-type H+-transporting ATPase subunit B [K02147]
- ATP6V1C1 (136286271): V-type H+-transporting ATPase subunit C [K02148]
- ATP6V1C2 (136287316): V-type H+-transporting ATPase subunit C [K02148]
- ATP6V1D (136292492): V-type H+-transporting ATPase subunit D [K02149]
- ATP6V1E1 (136289955): V-type H+-transporting ATPase subunit E [K02150]
- ATP6V1G3 (136294916): V-type H+-transporting ATPase subunit G [K02152]
- ATP6V1G1 (136299405): V-type H+-transporting ATPase subunit G [K02152]
- ATP6V0E2 (136293939): V-type H+-transporting ATPase subunit e [K02153]
- ATP6V0E1 (136297425): V-type H+-transporting ATPase subunit e [K02153]
- ATP6V0A4 (136290274): V-type H+-transporting ATPase subunit a [K02154]
- TCIRG1 (136291937): V-type H+-transporting ATPase subunit a [K02154]
- ATP6V0A2 (136298831): V-type H+-transporting ATPase subunit a [K02154]
- ATP6V0A1 (136301995): V-type H+-transporting ATPase subunit a [K02154]
- ATP6V0C (136297927): V-type H+-transporting ATPase 16kDa proteolipid subunit [K02155]
- ATP6V0B (136294682): V-type H+-transporting ATPase 21kDa proteolipid subunit [K03661]
- LAMTOR3 (136291344): ragulator complex protein LAMTOR3 [K04370]
- CLTB (136297569): clathrin light chain B [K04645]
- CLTCL1 (136298978): clathrin heavy chain [K04646]
- CLTC (136300079): clathrin heavy chain [K04646]
- MCOLN1 (136304842): mucolipin 1 [K04992]
- MCOLN2 (136294625): mucolipin 2 [K04993]
- CLCN7 (136297864): chloride channel 7 [K05016]
- TLR3 (136291126): toll-like receptor 3 [K05401]
- ABCA5 (136299357): ATP-binding cassette, subfamily A (ABC1), member 5 [K05648]
- PLA2G15 (136295735): lysophospholipase III [K06129; EC 3.1.1.5]
- LAMP1 (136285492): lysosomal-associated membrane protein 1/2 [K06528]
- LAMP2 (136288611): lysosomal-associated membrane protein 1/2 [K06528]
- IGF2R (136286953): insulin-like growth factor 2 receptor [K06564]
- MTOR (136300490): serine/threonine-protein kinase mTOR [K07203; EC 2.7.11.1]
- RPTOR (136299092): regulatory associated protein of mTOR [K07204]
- RAB7A (136296279): Ras-related protein Rab-7A [K07897; EC 3.6.5.2]
- 136289315: ADP-ribosylation factor-like protein 8 [K07955]
- ARL8B (136296238): ADP-ribosylation factor-like protein 8 [K07955]
- ARL8A (136301111): ADP-ribosylation factor-like protein 8 [K07955]
- GNPTAB (136289783): UDP-N-acetylglucosamine-lysosomal-enzyme [K08239; EC 2.7.8.17]
- MLST8 (136297913): target of rapamycin complex subunit LST8 [K08266]
- BLOC1S4 (136290312): biogenesis of lysosome-related organelles complex 1 subunit 4 [K08366]
- STX17 (136290358): syntaxin 17 [K08491]
- SNAP29 (136298698): synaptosomal-associated protein 29 [K08509]
- VAMP8 (136302675): vesicle-associated membrane protein 8 [K08512]
- VAMP7 (136300345): vesicle-associated membrane protein 7 [K08515]
- CTSZ (136298145): cathepsin X [K08568; EC 3.4.18.1]
- MITF (136296191): microphthalmia-associated transcription factor [K09455]
- GNPTG (136297627): N-acetylglucosamine-1-phosphate transferase, gamma subunit [K10087]
- HGSNAT (136291285): heparan-alpha-glucosaminide N-acetyltransferase [K10532; EC 2.3.1.78]
- TELO2 (136297815): telomere length regulation protein [K11137]
- AP2A2 (136292275): AP-2 complex subunit alpha [K11824]
- AP2B1 (136300117): AP-2 complex subunit beta-1 [K11825]
- AP2M1 (136295126): AP-2 complex subunit mu-1 [K11826]
- SLC17A5 (136287193): MFS transporter, ACS family, solute carrier family 17 (sodium-dependent inorganic phosphate cotransporter), member 5 [K12301]
- 136304269: ectonucleoside triphosphate diphosphohydrolase 4 [K12305; EC 3.6.1.6]
- GLB1 (136294950): beta-galactosidase [K12309; EC 3.2.1.23]
- CTBS (136294632): di-N-acetylchitobiase [K12310; EC 3.2.1.-]
- 136297941: lysosomal alpha-glucosidase [K12316; EC 3.2.1.20]
- GAA (136298992): lysosomal alpha-glucosidase [K12316; EC 3.2.1.20]
- SLC11A1 (136293416): natural resistance-associated macrophage protein 1 [K12347]
- ASAH1 (136291119): acid ceramidase [K12348; EC 3.5.1.23]
- SMPD1 (136285730): sphingomyelin phosphodiesterase [K12350; EC 3.1.4.12]
- CLN6 (136305513): ceroid-lipofuscinosis neuronal protein 6 [K12359]
- CLN8 (136287266): ceroid-lipofuscinosis neuronal protein 8 [K12360]
- PSAP (136294263): saposin [K12382]
- GM2A (136297360): ganglioside GM2 activator [K12383]
- SCARB2 (136290399): lysosome membrane protein 2 [K12384]
- CTNS (136300064): cystinosin [K12386]
- LAPTM4A (136287338): lysosomal-associated transmembrane protein [K12387]
- CLN5 (136285300): ceroid-lipofuscinosis neuronal protein 5 [K12390]
- AP1G1 (136295670): AP-1 complex subunit gamma-1 [K12391]
- AP1B1 (136298963): AP-1 complex subunit beta-1 [K12392]
- AP1M1 (136302202): AP-1 complex subunit mu [K12393]
- AP1M2 (136304024): AP-1 complex subunit mu [K12393]
- AP1S2 (136285557): AP-1 complex subunit sigma 1/2 [K12394]
- AP1S3 (136295319): AP-1 complex subunit sigma-3 [K12395]
- AP3D1 (136302345): AP-3 complex subunit delta [K12396]
- AP3B1 (136288052): AP-3 complex subunit beta [K12397]
- AP3B2 (136296899): AP-3 complex subunit beta [K12397]
- AP3S1 (136288339): AP-3 complex subunit sigma [K12399]
- AP3S2 (136296728): AP-3 complex subunit sigma [K12399]
- AP4E1 (136296845): AP-4 complex subunit epsilon-1 [K12400]
- AP4B1 (136301261): AP-4 complex subunit beta-1 [K12401]
- AP4S1 (136292535): AP-4 complex subunit sigma-1 [K12403]
- GGA1 (136289857): ADP-ribosylation factor-binding protein GGA [K12404]
- GGA2 (136297686): ADP-ribosylation factor-binding protein GGA [K12404]
- GGA3 (136299184): ADP-ribosylation factor-binding protein GGA [K12404]
- CTSA (136298259): cathepsin A (carboxypeptidase C) [K13289; EC 3.4.16.5]
- NPC2 (136292586): Niemann-Pick C2 protein [K13443]
- TPCN2 (136292142): two pore calcium channel protein 2 [K14077]
- SLC36A4 (136285042): solute carrier family 36 (proton-coupled amino acid transporter) [K14209]
- 136297382: solute carrier family 36 (proton-coupled amino acid transporter) [K14209]
- SLC15A4 (136298633): solute carrier family 15 (peptide/histidine transporter), member 3/4 [K14638]
- SLC38A9 (136288246): solute carrier family 38 (sodium-coupled neutral amino acid transporter), member 9 [K14995]
- SLC29A1 (136286623): solute carrier family 29 (equilibrative nucleoside transporter), member 1/2/3 [K15014]
- SLC29A3 (136294266): solute carrier family 29 (equilibrative nucleoside transporter), member 1/2/3 [K15014]
- 136300204: Ras-related GTP-binding protein A/B [K16185]
- RRAGD (136287128): Ras-related GTP-binding protein C/D [K16186]
- RRAGC (136301430): Ras-related GTP-binding protein C/D [K16186]
- BLOC1S2 (136294012): biogenesis of lysosome-related organelles complex 1 subunit 2 [K16750]
- TPCN1 (136298743): two pore calcium channel protein 1 [K16896]
- VPS26A (136294248): vacuolar protein sorting-associated protein 26A/B [K18466]
- VPS26B (136300792): vacuolar protein sorting-associated protein 26A/B [K18466]
- VPS29 (136298638): vacuolar protein sorting-associated protein 29 [K18467]
- VPS35 (136296145): vacuolar protein sorting-associated protein 35 [K18468]
- AP5Z1 (136297744): AP-5 complex subunit zeta-1 [K19025]
- ZFYVE26 (136292487): zinc finger FYVE domain-containing protein 26 [K19027]
- LITAF (136297810): lipopolysaccharide-induced tumor necrosis factor-alpha factor [K19363]
- VPS13A (136288516): vacuolar protein sorting-associated protein 13A/C [K19525]
- VPS13C (136296996): vacuolar protein sorting-associated protein 13A/C [K19525]
- OSBPL1A (136288923): oxysterol-binding protein-related protein 1/2 [K20174]
- OSBPL2 (136298186): oxysterol-binding protein-related protein 1/2 [K20174]
- VPS11 (136300785): vacuolar protein sorting-associated protein 11 [K20179]
- VPS16 (136290821): vacuolar protein sorting-associated protein 16 [K20180]
- VPS18 (136292392): vacuolar protein sorting-associated protein 18 [K20181]
- VPS33A (136298681): vacuolar protein sorting-associated protein 33A [K20182]
- VPS39 (136292422): Vam6/Vps39-like protein vacuolar protein sorting-associated protein 39 [K20183]
- VPS41 (136293948): vacuolar protein sorting-associated protein 41 [K20184]
- BLOC1S1 (136304987): biogenesis of lysosome-related organelles complex 1 subunit 1 [K20185]
- BLOC1S6 (136296902): biogenesis of lysosome-related organelles complex 1 subunit 6 [K20188]
- DTNBP1 (136292763): dysbindin [K20189]
- LAMTOR1 (136305803): ragulator complex protein LAMTOR1 [K20397]
- 136305872: ragulator complex protein LAMTOR1 [K20397]
- LAMTOR2 (136303175): ragulator complex protein LAMTOR2 [K20398]
- LAMTOR4 (136305069): ragulator complex protein LAMTOR4 [K20399]
- DEPTOR (136285537): DEP domain-containing mTOR-interacting protein [K20402]
- 136298363: DEP domain-containing mTOR-interacting protein [K20402]
- TTI1 (136298268): TELO2-interacting protein 1 [K20403]
- OSBPL6 (136293274): oxysterol-binding protein-related protein 3/6/7 [K20463]
- OSBPL3 (136296465): oxysterol-binding protein-related protein 3/6/7 [K20463]
- OSBPL7 (136302019): oxysterol-binding protein-related protein 3/6/7 [K20463]
- OSBPL5 (136292243): oxysterol-binding protein-related protein 5 [K20464]
- KXD1 (136302329): KxDL motif-containing protein 1 [K20818]
- BORCS5 (136289963): BLOC-1 related complex subunit 5 [K20819]
- BORCS6 (136287528): BLOC-1 related complex subunit 6 [K20820]
- BORCS7 (136293880): BLOC-1 related complex subunit 7 [K20821]
- FIG4 (136287069): phosphatidylinositol 3,5-bisphosphate 5-phosphatase [K22913; EC 3.1.3.-]
- PLEKHM1 (136301958): pleckstrin homology domain-containing family M member 1 [K23282]
- OSTM1 (136287080): osteopetrosis-associated transmembrane protein 1 (chloride channel 7 beta subunit) [K23863]
- DMXL1 (136288344): rabconnectin-3a [K24155]
- DMXL2 (136296965): rabconnectin-3a [K24155]
- ROGDI (136297855): protein rogdi [K24628]
- WDR7 (136287987): rabconnectin-3b [K24738]
- NCOA7 (136286997): nuclear receptor coactivator 7 [K25442]
- GPR155 (136293295): lysosomal cholesterol signaling protein [K28455]

The pathway described above: Lysosome - Chamaea fasciata (wrentit)
KEGG pathway cfai04142
Class: Cellular Processes > Transport and catabolism

Lysosomes are membrane-delimited organelles in animal cells serving as the cell's main digestive compartment to which all sorts of macromolecules are delivered for degradation. They contain more than 40 hydrolases in an acidic environment (pH of about 5). After synthesis in the ER, lysosomal enzymes are decorated with mannose-6-phosphate residues, which are recognized by mannose-6-phosphate receptors in the trans-Golgi network. They are packaged into clathrin-coated vesicles and are transported to late endosomes. Substances for digestion are acquired by the lysosomes via a series of processes including endocytosis, phagocytosis, and autophagy.
